Glycerophospholipid metabolism in Pseudolactococcus insecticola

Class: Membrane lipid metabolism. Proteins placed by automatic annotation (unreviewed entries).

Member: glycerol-3-phosphate dehydrogenase [NAD(P)(+)] (EC 1.1.1.94); glycerol-3-phosphate dehydrogenase (NAD(+)) (EC 1.1.1.8). Genes: gpsA (Hs20B_04760, A0A6A0B6F3)
  sn-glycerol 3-phosphate + NAD(+) = dihydroxyacetone phosphate + NADH + H(+) [RHEA:11092]
  sn-glycerol 3-phosphate + NADP(+) = dihydroxyacetone phosphate + NADPH + H(+) [RHEA:11096]
